Carbohydrate-active enzymes of one genome, by CAZy family (JGI protein ids).
Glycoside Hydrolases (GH) in 248 proteins; GlycosylTransferases (GT) in 93 proteins; Polysaccharide Lyases (PL) in 12 proteins; Carbohydrate Esterases (CE) in 26 proteins; Auxiliary Activitys (AA) in 97 proteins; Carbohydrate-Binding Modules (CBM) in 40 proteins

GH1
  366378
GH2
  419394
  460454
  408101
  465678
  467201
  461092
  202217
  419493
  175425
GH3
  440480
  470422
  419434
  449254
  143415
  460434
  437727
  467859
  448249
  433377
  438004
  456883
  87597
  418207
  430374
  452030
  444125
GH5
  433640
  408806
  420102
  258459
  29621
  99289
  409421
  422240
  71046
  423776
  424355
  411603
  1609
  312215
  461318
GH6
  360471
  418629
GH7
  444373
  444067
  403645
  281196
GH10
  449811
  389751
GH11
  300669
  462379
GH13
  440501
  126777
  91030
  336072
GH13+GH133
  163653
GH15
  202606
GH15+CBM20
  451243
GH16
  367664
  355721
  199696
  219054
  457722
  8988
  296931
  297100
  402742
  165116
  450095
  280990
  437762
  160101
GH16+CBM1
  461035
GH17
  420717
  343772
  135864
  468033
  462210
  431826
  388347
GH18
  457494
  209735
  100723
  456859
  212711
  451032
  83986
  329266
  170195
  461326
  438471
  455001
  466542
  463076
  235715
  435040
GH18+CBM18+GH18
  312309
GH20
  415618
  199592
GH27
  156556
GH27+CBMnc
  410709
GH28
  449381
  415675
  421939
  289590
GH29
  85414
  181673
GH30
  336907
  447771
  457956
  431534
GH31
  396999
  453123
  72155
  143513
  404416
GH32
  408887
GH35
  450189
  414103
  435162
  381240
GH36
  465517
  460889
GH37
  438860
  190504
GH38
  134804
GH43
  27351
  58572
  154499
  7467
  385937
  379943
  236986
  97520
  442661
  462701
  460823
GH43+CBM35
  71520
  345284
  452736
GH43+CBM91
  469369
  430198
GH43+CBMnc
  442888
  432816
GH45
  427728
GH47
  138587
  441177
  406434
  453990
  427684
  206688
  445226
  469287
  321755
GH51
  90673
  422708
GH53
  109427
GH54+CBM42
  417224
GH55
  469143
  270651
  127258
  415993
  451391
  157633
GH62
  447407
GH63
  404699
GH64
  457723
  431807
  434396
GH67
  73645
GH71
  454727
  464452
GH72
  444550
  422668
  323134
  422663
  408198
GH72+CBM43
  325771
  442915
GH74
  448968
GH75
  157872
GH76
  421026
  292972
  453288
  442401
  433685
  334101
  76823
  449953
  223183
  455249
  470242
GH78
  261518
  216476
  458930
GH79
  456122
  32534
  460815
  451949
  431319
  325638
GH81
  30567
GH92
  184675
  461978
  417641
  467257
  455751
  148478
  458620
GH93
  58340
  424325
  406296
  454147
GH94
  281143
GH95
  469903
GH105
  456889
  219546
  457578
GH115
  277500
GH125
  464271
  423830
  157889
GH127
  191269
GH128
  464091
  242510
  423341
  385602
GH131
  412922
GH132
  113566
  204722
GH142
  245773
GH152
  414022
GH154
  9792
GH195
  419130
GHnc
  422897
  443251
  466959
  468685
  401568
  376120
  238880
GT1
  410513
  328307
  139137
  310336
  179664
  334624
  425569
  463333
  422395
  400398
GT2
  464483
  76540
  470932
  137121
  395934
  447815
  426390
  442115
  254395
  460964
  225074
  425302
GT3
  403527
GT4
  454625
  422278
  328958
  121345
  440563
GT8
  422434
  407257
  441168
GT15
  438668
  462068
  425064
  453937
  405437
  439752
GT17
  438831
GT20
  162783
  424164
  451477
GT21
  437378
GT22
  438371
  427235
  412847
  409184
GT24
  433359
GT31
  453618
  443701
GT32
  380431
  326972
GT33
  452373
GT34
  433147
  422823
GT35
  452508
GT39
  62307
  133985
  450352
GT41
  453747
GT48
  166354
GT50
  426257
GT57
  428232
  415081
GT58
  421261
GT59
  148543
GT62
  136591
  437857
  441745
  401285
GT66
  438883
GT69
  428387
  37843
GT76
  450939
GT90
  431535
  289228
  283059
  452725
  412146
GT139
  236963
GTnc
  416710
  454293
  463311
  363495
  446158
  463348
  433210
  449615
  453009
  408100
  426978
  277788
  388544
  92634
PL1
  439389
  195786
PL3
  469217
PL4
  36703
  357427
  44852
  468714
  447700
PL20
  265905
  471632
PL26
  211921
PL42
  278668
CE1
  426746
  417377
  434364
  194944
CE3
  425320
  440077
CE4
  452091
  423800
  470052
CE5
  450096
  472863
  179046
  23373
  459597
  467966
CE8+CE8
  451022
CE9
  430371
CE12
  452851
  250977
CE15
  427937
  463014
CE16
  387880
CEnc
  378250
  430193
AA1
  458749
  471068
  464912
  295199
  237811
  182935
  468356
  470333
  406752
  454341
  435146
  465406
  426664
AA2
  74700
  432005
  165366
  279664
AA3
  455195
  426516
  321411
  296839
  455471
  152319
  97024
  434107
  470843
  463004
  463078
  177758
  453190
  138414
  433495
  40439
  29117
  453184
  456225
  269692
  440448
  434375
  411519
  463201
  120964
  339003
  470643
  406291
  467046
  173084
  261103
  452700
  472295
  118359
  470326
  467251
AA4
  470956
  413909
  322356
AA5
  460278
AA6
  436648
AA7
  237151
  452834
AA8
  427128
  469322
  447727
AA8+AA3
  458652
AA8+AA3+CBM1
  463666
AA9
  461682
  103409
  471356
  46556
  427941
  458938
  417328
  436474
  179897
  411086
  442189
  400784
  461904
  74643
  417268
  167812
  465181
  467037
AA9+CBM1
  197265
  437482
AA11
  471611
  68635
  15591
  442969
AA12
  454738
  227209
  470490
AA13+CBM20
  346018
AA14
  332044
AA16
  456865
CBM18+CBM18
  448529
CBM18+CBM18+CBM18
  181989
CBM18+CBM18+CBM18+CE4
  439043
CBM18+CBM18+GH18
  450237
CBM18+CE4+CBM18+CBM18
  266028
CBM18+GH16
  335169
CBM18+GH18
  472338
CBM21
  449965
CBM48+GH13
  408553
CBM50
  437120
  447773
  270880
CBM50+CBM50
  466536
  450236
  115647
CBM50+CBM50+CBM18+GH18
  467639
CBM50+CBM50+CBM50
  466534
  465820
CBM52
  451497
CBMnc
  405312
  441036

The entry described above is Annulohypoxylon truncatum CBS 140777 v1.0 (Anntru1).